Pyrimidine salvage in Urechidicola croceus LPB0138

Genome GCF_001761325.1 (Bacteroidota); 9 of 11 orthologous groups present.

- Cdd, Cytidine deaminase (COG0295; EC 3.5.4.5): LPB138_RS06290 (WP_070236448.1, 160 aa)
- Upp, Uracil phosphoribosyltransferase (COG0035; EC 2.4.2.9): LPB138_RS12090 (WP_070237533.1, 216 aa)
- PyrR, Uracil phosphoribosyltransferase (COG2065; EC 2.4.2.9): LPB138_RS03855 (WP_070236009.1, 165 aa), LPB138_RS14750 (WP_070238026.1, 180 aa)
- Udk, Uridine kinase (COG0572; EC 2.7.1.48): LPB138_RS13935 (WP_070237874.1, 202 aa)
- DeoA, Thymidine phosphorylase (COG0213; EC 2.4.2.4): LPB138_RS11380 (WP_070237405.1, 500 aa)
- NrdB, Ribonucleotide reductase beta subunit (COG0208; EC 1.17.4.1): LPB138_RS10145 (WP_070237180.1, 323 aa)
- NrdA, Ribonucleotide reductase alpha subunit (COG0209; EC 1.17.4.1): LPB138_RS10140 (WP_070237179.1, 794 aa)
- Tdk, Thymidine kinase (COG1435; EC 2.7.1.21): LPB138_RS12145 (WP_070237543.1, 209 aa)
- Udp, Uridine phosphorylase (COG2820; EC 2.4.2.3): LPB138_RS04675 (WP_070236158.1, 290 aa)
Not found in this genome: SsnA (COG0402), URH1 (COG1957)
